One subsystem of 2172545.9 (emmamglass/ProbioticsAndWomensHealth), a genome-scale metabolic model of Streptococcus halitosis: 3 reactions and 2 genes.
The model file names no subsystems; reactions are grouped by the subsystem or pathway that their identifiers have in BiGG, VMH, KEGG or MetaCyc, so a group may be only a fragment of its pathway.
The model names genes by KEGG entries, such as liv:LIV_1702. These are probably homologs, not this organism's own genes.

- scyllo-Inositol + NADP <-> 2-Inosose + NADPH + H+ in the cytosol. scyllo-inositol:NADP+ oxidoreductase (EC 1.1.1.-, 1.1.1.371), encoded by liv:LIV_1702.
- Inositol 1-phosphate + H2O -> Phosphate + L-Inositol in the cytosol. 1D-myo-Inositol 1-phosphate phosphohydrolase (EC 3.1.3.25), encoded by stv:V470_03305.
- Inositol 4-phosphate + H2O -> Phosphate + L-Inositol in the cytosol. 1D-myo-Inositol 4-phosphate phosphohydrolase (EC 3.1.3.25), encoded by stv:V470_03305.

Genes: liv:LIV_1702, stv:V470_03305

Subsystem: Inositol phosphate metabolism